Organism: Candidatus Viadribacter manganicus A272, genome GCF_001679665.1 (Alphaproteobacteria); 1 of 2 orthologous groups of one pathway present.

- AsnB, Asparagine synthetase B (glutamine-hydrolyzing) (COG0367; EC 6.3.5.4): ATE48_RS05845 (WP_066768834.1, 639 aa), ATE48_RS08240 (WP_228126865.1, 568 aa), ATE48_RS13510 (WP_066772350.1, 561 aa)
  L-aspartate + L-glutamine + ATP + H2O = L-asparagine + L-glutamate + AMP + diphosphate + H(+)
Not found in this genome: AsnA (COG2502)

Pathway or system: Asparagine biosynthesis.
